One subsystem of EMBL GEMs Thermoflavimicrobium dichotomicum DSM 44778, a genome-scale metabolic model of Thermoflavimicrobium dichotomicum DSM 44778: 25 reactions and 12 genes.
The model file names no subsystems; reactions are grouped by the subsystem or pathway that their identifiers have in BiGG, VMH, KEGG or MetaCyc, so a group may be only a fragment of its pathway.

1. D-alanine-D-alanine dipeptidase, EC 3.4.13.22
   D-Alanyl-D-alanine + H2O => 2 D-Alanine  (cytosol)
   Genes: WP_093230669.1

2. Murein D,D-endopeptidase (murein4px4px4p) (periplasm)
   H2O + Three disacharide linked murein units (tetrapeptide crosslinked tetrapeptide (A2pm->D-ala) & tetrapeptide corsslinked tetrapeptide (A2pm->D-ala)) (middle of chain) => Three disacharide linked murein units (tetrapeptide crosslinked tetrapeptide (A2pm->D-ala), one uncrosslinked tetrapaptide) (middle of chain)  (periplasm)

3. Murein lytic transglycosylase (murein4px4p4p) (periplasm)
   Three disacharide linked murein units (tetrapeptide crosslinked tetrapeptide (A2pm->D-ala), one uncrosslinked tetrapaptide) (middle of chain) => N-Acetyl-D-glucosamine(anhydrous)N-Acetylmuramyl-tetrapeptide + Two disacharide linked murein units, tetrapeptide corsslinked tetrapeptide (A2pm->D-ala) (middle of chain)  (periplasm)
   Genes: WP_093227437.1 or WP_093227869.1

4. GlcNAc-anhMurNAc tetrapeptide transport in via proton symport (periplasm)
   N-Acetyl-D-glucosamine(anhydrous)N-Acetylmuramyl-tetrapeptide [periplasm] + H+ [periplasm] => N-Acetyl-D-glucosamine(anhydrous)N-Acetylmuramyl-tetrapeptide [cytosol] + H+ [cytosol]

5. N-Acetyl-D-glucosamine(anhydrous)N-Acetylmuramyl-tetrapeptide L,D-carboxypeptidase
   N-Acetyl-D-glucosamine(anhydrous)N-Acetylmuramyl-tetrapeptide + H2O => D-Alanine + N-Acetyl-D-glucosamine(anhydrous)N-Acetylmuramyl-tripeptide  (cytosol)
   Genes: WP_093231372.1

6. N-Acetyl-D-glucosamine(anhydrous)N-Acetylmuramyl-tripeptide amidase
   N-Acetyl-D-glucosamine(anhydrous)N-Acetylmuramyl-tripeptide + H2O => L-alanine-D-glutamate-meso-2,6-diaminoheptanedioate + N-Acetyl-D-glucosamine(anhydrous)N-Acetylmuramic acid  (cytosol)
   Genes: WP_093229019.1 or WP_093230302.1

7. L-alanyl-gamma-D-glutamyl-meso-diaminopimelate hydrolase
   L-alanine-D-glutamate-meso-2,6-diaminoheptanedioate + H2O => Meso-2,6-Diaminoheptanedioate + L-alanine-D-glutamate  (cytosol)

8. L-alanyl-gamma-glutamate epimerase, EC 5.1.1.20
   L-alanine-D-glutamate <=> L-alanine-L-glutamate  (cytosol)

9. L-alanyl-gamma-L-glutamate peptidase, EC 3.4.13.18
   L-alanine-L-glutamate + H2O => L-Alanine + L-Glutamate  (cytosol)
   Genes: WP_093229595.1

10. UDP-N-acetylmuramate:L-alanyl-gamma-D-glutamyl-meso-diaminopimelate ligase
   L-alanine-D-glutamate-meso-2,6-diaminoheptanedioate + ATP + UDP-N-acetylmuramate => ADP + H+ + Phosphate + UDP-N-acetylmuramoyl-L-alanyl-D-gamma-glutamyl-meso-2,6-diaminopimelate  (cytosol)

11. N-Acetyl-D-glucosamine(anhydrous)N-Acetylmuramyl beta -1,4-N-acetylglucosaminidase
   N-Acetyl-D-glucosamine(anhydrous)N-Acetylmuramic acid + H2O => N-Acetyl-D-glucosamine + 1,6-anhydrous-N-Acetylmuramate  (cytosol)

12. N-acetylglucosamine kinase, EC 2.7.1.59
   N-Acetyl-D-glucosamine + ATP => N-Acetyl-D-glucosamine 6-phosphate + ADP + H+  (cytosol)

13. 1,6-anhydrous-N-Acetylmuramate kinase
   1,6-anhydrous-N-Acetylmuramate + ATP + H2O => N-acetylmuramate 6-phosphate + ADP + H+  (cytosol)
   Genes: WP_093230589.1

14. N-Acetyl-D-glucosamine(anhydrous)N-Acetylmuramyl-tetrapeptide beta -1,4-N-acetylglucosaminidase
   N-Acetyl-D-glucosamine(anhydrous)N-Acetylmuramyl-tetrapeptide + H2O => N-Acetyl-D-glucosamine + 1,6-anhydrous-N-Acetylmuramyl-tetrapeptide  (cytosol)

15. Anhydrous-N-Acetylmuramyl-tetrapeptide amidase
   1,6-anhydrous-N-Acetylmuramyl-tetrapeptide + H2O => L-alanine-D-glutamate-meso-2,6-diaminoheptanedioate-D-alanine + 1,6-anhydrous-N-Acetylmuramate  (cytosol)
   Genes: WP_093229019.1 or WP_093230302.1

16. Tetrapeptide L,D-carboxypeptidase
   L-alanine-D-glutamate-meso-2,6-diaminoheptanedioate-D-alanine + H2O => L-alanine-D-glutamate-meso-2,6-diaminoheptanedioate + D-Alanine  (cytosol)
   Genes: WP_093231372.1

17. Anhydrous-N-Acetylmuramyl-tetrapeptide L,D-carboxypeptidase
   1,6-anhydrous-N-Acetylmuramyl-tetrapeptide + H2O => D-Alanine + 1,6-anhydrous-N-Acetylmuramyl-tripeptide  (cytosol)
   Genes: WP_093231372.1

18. Anhydrous-N-Acetylmuramyl-tripeptide amidase
   1,6-anhydrous-N-Acetylmuramyl-tripeptide + H2O => L-alanine-D-glutamate-meso-2,6-diaminoheptanedioate + 1,6-anhydrous-N-Acetylmuramate  (cytosol)
   Genes: WP_093229019.1 or WP_093230302.1

19. Murein D,D-endopeptidase (murein4px4p) (periplasm)
   H2O + Two disacharide linked murein units, tetrapeptide corsslinked tetrapeptide (A2pm->D-ala) (middle of chain) => Two linked disacharide tetrapeptide murein units (uncrosslinked, middle of chain)  (periplasm)

20. Murein lytic transglycosylase (murein4p4p) (periplasm)
   Two linked disacharide tetrapeptide murein units (uncrosslinked, middle of chain) => 2 N-Acetyl-D-glucosamine(anhydrous)N-Acetylmuramyl-tetrapeptide  (periplasm)
   Genes: WP_093227437.1 or WP_093227869.1

21. Murein L,D-endopeptidase (murein5px3p) (periplasm)
   H2O + Two disacharide linked murein units, pentapeptide corsslinked tripeptide (A2pm->A2pm) (middle of chain) => Two linked disacharide pentapeptide and tripeptide murein units (uncrosslinked, middle of chain)  (periplasm)
   Genes: WP_093228885.1 or WP_093229408.1 or WP_093229450.1 or WP_093230041.1

22. Murein lytic transglycosylase (murein4p3p) (periplasm)
   Two linked disacharide tetrapeptide and tripeptide murein units (uncrosslinked, middle of chain) => N-Acetyl-D-glucosamine(anhydrous)N-Acetylmuramyl-tripeptide + N-Acetyl-D-glucosamine(anhydrous)N-Acetylmuramyl-tetrapeptide  (periplasm)
   Genes: WP_093227437.1 or WP_093227869.1

23. N-Acetyl-D-glucosamine(anhydrous)N-Acetylmuramyl-tripeptide amidase (periplasm)
   N-Acetyl-D-glucosamine(anhydrous)N-Acetylmuramyl-tripeptide + H2O => L-alanine-D-glutamate-meso-2,6-diaminoheptanedioate + N-Acetyl-D-glucosamine(anhydrous)N-Acetylmuramic acid  (periplasm)
   Genes: WP_093229019.1 or WP_093230302.1

24. GlcNAc-anhMurNAc tripeptide transport in via proton symport (periplasm)
   N-Acetyl-D-glucosamine(anhydrous)N-Acetylmuramyl-tripeptide [periplasm] + H+ [periplasm] => N-Acetyl-D-glucosamine(anhydrous)N-Acetylmuramyl-tripeptide [cytosol] + H+ [cytosol]

25. Murein lytic transglycosylase (murein3p3p) (periplasm)
   Two linked disacharide tripeptide murein units (uncrosslinked, middle of chain) => 2 N-Acetyl-D-glucosamine(anhydrous)N-Acetylmuramyl-tripeptide  (periplasm)
   Genes: WP_093227437.1 or WP_093227869.1

Genes: WP_093231372.1, WP_093229019.1, WP_093230302.1, WP_093230669.1, WP_093230589.1, WP_093229595.1, WP_093228885.1, WP_093229408.1, WP_093229450.1, WP_093230041.1, WP_093227437.1, WP_093227869.1

Subsystem: Murein Recycling